MAC (Membrane Attack Complex)

Organism: Bos taurus

Subunits
Complement component C6 (C6, UniProt Q29RU4). Constituent of the membrane attack complex (MAC) that plays a key role in the innate and adaptive immune response by forming pores in the plasma membrane of target cells.
Complement component C7 (C7, UniProt Q29RQ1). Constituent of the membrane attack complex (MAC) that plays a key role in the innate and adaptive immune response by forming pores in the plasma membrane of target cells. C7 serves as a membrane anchor (By similarity).
Complement component C9 (C9, UniProt Q3MHN2). Constituent of the membrane attack complex (MAC) that plays a key role in the innate and adaptive immune response by forming pores in the plasma membrane of target cells. C9 is the pore-forming subunit of the MAC.
Complement C3 (C3, UniProt Q2KIZ4). C3 plays a central role in the activation of the complement system. Its processing by C3 convertase is the central reaction in both classical and alternative complement pathways. After activation C3b can bind covalently, via its reactive thioester, to cell surface carbohydrates or immune aggregates (By similarity).

Reactions it takes part in
Complement component C9 + [Complement component C8 :C5,C6,C7 convertase] => MAC (Membrane Attack Complex)

Regulation
Complement C5b activates (+) MAC (Membrane Attack Complex)